A KEGG organism pathway
Organism: Haemophilus haemolyticus (Prokaryotes > Bacteria > other Gammaproteobacteria > Haemophilus)
Derived from the reference map by orthology, which does not show that the pathway is active here.

[Genes]
* wecA (NCTC10839_01181): Undecaprenyl-phosphate alpha-N-acetylglucosaminyl 1-phosphate transferase [K02851; EC 2.7.8.33, 2.7.8.35]

Name of this pathway: O-Antigen repeat unit biosynthesis - Haemophilus haemolyticus
KEGG pathway hhz00542
Class: Metabolism > Glycan biosynthesis and metabolism
